MapMan bin: Solute transport > primary active transport > P-type ATPase superfamily > P5 family
Species: Triticum dicoccoides
Database: MapMan bin assignment (PLAZA 5.0)
Identifier: 24.1.2.5
Parent bin: Solute transport > primary active transport > P-type ATPase superfamily
Child terms with annotated genes: Solute transport > primary active transport > P-type ATPase superfamily > P5 family > P5-type cation-transporting ATPase (MIA) (2)

Solute transport > primary active transport > P-type ATPase superfamily > P5 family > P5-type cation-transporting ATPase (MIA) (2):
- LOC119342807 (probable manganese-transporting ATPase PDR2)
- LOC119278718 (probable manganese-transporting ATPase PDR2)
